Tetrahydrofolate interconversion in Hansenula anomala

Class: One-carbon metabolism. Proteins placed by automatic annotation (unreviewed entries).

Member: glycine hydroxymethyltransferase (EC 2.1.2.1). Genes: WICANDRAFT_64376 (A0A1E3NYI7), WICANDRAFT_83935 (A0A1E3P3K5)
  (6R)-5,10-methylene-5,6,7,8-tetrahydrofolate + glycine + H2O = (6S)-5,6,7,8-tetrahydrofolate + L-serine [RHEA:15481]
Member: methylenetetrahydrofolate dehydrogenase (NADP(+)) (EC 1.5.1.5); methenyltetrahydrofolate cyclohydrolase (EC 3.5.4.9); formate--tetrahydrofolate ligase (EC 6.3.4.3). Genes: WICANDRAFT_64769 (A0A1E3NW77), WICANDRAFT_92609 (A0A1E3P504)
  (6R)-5,10-methylene-5,6,7,8-tetrahydrofolate + NADP(+) = (6R)-5,10-methenyltetrahydrofolate + NADPH [RHEA:22812]
  (6R)-5,10-methenyltetrahydrofolate + H2O = (6R)-10-formyltetrahydrofolate + H(+) [RHEA:23700]
  (6S)-5,6,7,8-tetrahydrofolate + formate + ATP = (6R)-10-formyltetrahydrofolate + ADP + phosphate [RHEA:20221]
Other members. Genes: WICANDRAFT_31391 (A0A1E3P3T8), WICANDRAFT_77010 (A0A1E3PBU7)
